Nucleotide excision repair - Alloacidobacterium dinghuense
KEGG pathway adin03420
Organism: Alloacidobacterium dinghuense (Prokaryotes > Bacteria > Acidobacteriota > Alloacidobacterium)
Projected from a reference pathway through KEGG orthologs, so not all of it need apply to this organism.
Class: Genetic Information Processing > Replication and repair

[Genes]
  mfd (H7849_18245): transcription-repair coupling factor [K03723; EC 5.6.2.4]
  uvrA (H7849_10525): excinuclease ABC subunit UvrA [K03701]
  uvrA (H7849_09495): excinuclease ABC subunit UvrA [K03701]
  uvrB (H7849_03430): excinuclease ABC subunit UvrB [K03702]
  H7849_02035: excinuclease ABC subunit C [K03703]
  uvrC (H7849_09515): excinuclease ABC subunit UvrC [K03703]
  H7849_18180: UvrD-helicase domain-containing protein [K03657; EC 5.6.2.4]
  ligA (H7849_20160): NAD-dependent DNA ligase LigA [K01972; EC 6.5.1.2]
